IMP biosynthesis via de novo pathway in Dolosigranulum pigrum ATCC 51524

Class: Purine metabolism. Proteins placed by automatic annotation (unreviewed entries).

Sub-pathway: 5-amino-1-(5-phospho-D-ribosyl)imidazole-4-carboxamide from 5-amino-1-(5-phospho-D-ribosyl)imidazole-4-carboxylate
Step 2 of 2: adenylosuccinate lyase (EC 4.3.2.2). Genes: HMPREF9703_00525 (H3NDL4)
  N(6)-(1,2-dicarboxyethyl)-AMP = fumarate + AMP [RHEA:16853]
  (2S)-2-[5-amino-1-(5-phospho-beta-D-ribosyl)imidazole-4-carboxamido]succinate = 5-amino-1-(5-phospho-beta-D-ribosyl)imidazole-4-carboxamide + fumarate [RHEA:23920]
